RNA degradation - Geobacillus lituanicus
KEGG pathway gli03018
Organism: Geobacillus lituanicus (Prokaryotes > Bacteria > Bacilli > Geobacillus)
Derived from the reference map by orthology, which does not show that the pathway is active here.
Class: Genetic Information Processing > Folding, sorting and degradation

The correct processing, quality control and turnover of cellular RNA molecules are critical to many aspects in the expression of genetic information. In eukaryotes, two major pathways of mRNA decay exist and both pathways are initiated by poly(A) shortening of the mRNA. In the 5' to 3' pathway, this is followed by decapping which then permits the 5' to 3' exonucleolytic degradation of transcripts. In the 3' to 5' pathway, the exosome, a large multisubunit complex, plays a key role. The exosome exists in archaeal cells, too. In bacteria, endoribonuclease E, a key enzyme involved in RNA decay and processing, organizes a protein complex called degradosome. RNase E or R interacts with the phosphate-dependent exoribonuclease polynucleotide phosphorylase, DEAD-box helicases, and additional factors in the RNA-degrading complex.

## Genes
- GLN3_08015: phosphopyruvate hydratase [K01689; EC 4.2.1.11]
- GLN3_16620: polyribonucleotide nucleotidyltransferase [K00962; EC 2.7.7.8]
- GLN3_07960: ribonuclease R [K12573; EC 3.1.13.1]
- GLN3_11500: DEAD/DEAH box helicase [K05592; EC 5.6.2.7]
- GLN3_04140: ATP-dependent DNA helicase [K03654; EC 5.6.2.4]
- GLN3_09630: transcription termination factor Rho [K03628]
- GLN3_16765: ribonuclease Y [K18682; EC 3.1.-.-]
- GLN3_16665: Zn-dependent hydrolase [K12574; EC 3.1.-.-]
- GLN3_15615: ribonuclease J [K12574; EC 3.1.-.-]
- GLN3_06530: 6-phosphofructokinase [K00850; EC 2.7.1.11]
- GLN3_05420: molecular chaperone DnaK [K04043]
- GLN3_11690: chaperonin GroL [K04077; EC 5.6.1.7]
- GLN3_16850: RNA chaperone Hfq [K03666]
